L-serine biosynthesis in Torulaspora globosa

Class: Amino-acid biosynthesis. Proteins placed by automatic annotation (unreviewed entries).

Sub-pathway: L-serine from 3-phospho-D-glycerate
Step 1 of 3: phosphoglycerate dehydrogenase (EC 1.1.1.95); 2-oxoglutarate reductase (EC 1.1.1.399). Genes: HG536_0C05230 (A0A7G3ZFR8), HG537_0D06120 (A0A7H9HTF0)
  (2R)-3-phosphoglycerate + NAD(+) = 3-phosphooxypyruvate + NADH + H(+) [RHEA:12641]
  (R)-2-hydroxyglutarate + NAD(+) = 2-oxoglutarate + NADH + H(+) [RHEA:49612]
Step 2 of 3: phosphoserine transaminase (EC 2.6.1.52). Genes: HG536_0H03970 (A0A7G3ZND5), HG537_0G03990 (A0A7H9HWP0)
  O-phospho-L-serine + 2-oxoglutarate = 3-phosphooxypyruvate + L-glutamate [RHEA:14329]
  4-(phosphooxy)-L-threonine + 2-oxoglutarate = (R)-3-hydroxy-2-oxo-4-phosphooxybutanoate + L-glutamate [RHEA:16573]

Not placed at a step:
Other members. Genes: HG536_0E05140 (A0A7G3ZJB7), HG537_0E05190 (A0A7H9HTU8)
